Biotin biosynthesis in Nocardiopsis composta

Class: Cofactor biosynthesis. Proteins placed by automatic annotation (unreviewed entries).

Sub-pathway: 7,8-diaminononanoate from 8-amino-7-oxononanoate (SAM route)
Step 1 of 1: adenosylmethionine--8-amino-7-oxononanoate transaminase (EC 2.6.1.62). Genes: bioA (HDA36_002360, A0A7W8QMP7)
  (8S)-8-amino-7-oxononanoate + S-adenosyl-L-methionine = S-adenosyl-4-methylsulfanyl-2-oxobutanoate + (7R,8S)-7,8-diammoniononanoate [RHEA:16861]

Sub-pathway: biotin from 7,8-diaminononanoate
Step 1 of 2: dethiobiotin synthase (EC 6.3.3.3). Genes: bioD (HDA36_002359, A0A7W8QL33)
  (7R,8S)-7,8-diammoniononanoate + CO2 + ATP = (4R,5S)-dethiobiotin + ADP + phosphate + 3 H(+) [RHEA:15805]
Step 2 of 2: biotin synthase (EC 2.8.1.6). Genes: bioB (HDA36_000698, A0A7W8VC86)
  (4R,5S)-dethiobiotin + (sulfur carrier)-SH + 2 reduced [2Fe-2S]-[ferredoxin] + 2 S-adenosyl-L-methionine = (sulfur carrier)-H + biotin + 2 5'-deoxyadenosine + 2 L-methionine + 2 oxidized [2Fe-2S]-[ferredoxin] [RHEA:22060]
